Riboflavin/FAD biosynthesis in Dietzia timorensis ID05-A0528

Genome GCF_001659785.1 (Actinomycetota); 8 of 12 orthologous groups present.

- ribA, GTP cyclohydrolase II (COG0807; EC 3.5.4.25): BJL86_RS08485 (WP_067471343.1, 435 aa)
- ArfB, 2-amino-5-formylamino-6-ribosylaminopyrimidin-4-one 5'-monophosphate deformylase (COG1402; EC 3.5.1.102): BJL86_RS11630 (WP_231887152.1, 237 aa)
- RibD1, Diaminohydroxyphosphoribosylaminopyrimidine deaminase (COG0117; EC 3.5.4.26): BJL86_RS08495 (WP_231887090.1, 348 aa)
- RibD2, 5-amino-6-(5-phosphoribosylamino)uracil reductase (COG1985; EC 1.1.1.193): BJL86_RS08495 (WP_231887090.1, 348 aa)
- RibB, 3,4-dihydroxy-2-butanone 4-phosphate synthase (COG0108; EC 4.1.99.12): BJL86_RS08485 (WP_067471343.1, 435 aa)
- RibE, 6,7-dimethyl-8-ribityllumazine synthase (COG0054; EC 2.5.1.78): BJL86_RS08480 (WP_067471061.1, 159 aa)
- RibC, Riboflavin synthase (COG0307; EC 2.5.1.9): BJL86_RS08490 (WP_067471341.1, 208 aa)
- RibF1, FAD synthase (COG0196; EC 2.7.7.2): BJL86_RS09035 (WP_231887191.1, 335 aa)
Not found in this genome: gch3 (COG2429), RibCA (COG1731), RifK (COG1339), RibL (COG0615)
